# Mismatch repair - Dickeya lacustris
KEGG pathway dlc03430
Organism: Dickeya lacustris (Prokaryotes > Bacteria > Enterobacteria > Dickeya)
The steps and any description are KEGG's general ones. This genome's genes are matched to them by orthology.
Class: Genetic Information Processing > Replication and repair

Genes
  mutS (O1Q98_16875): DNA mismatch repair protein MutS [K03555]
  mutL (O1Q98_14100): DNA mismatch repair endonuclease MutL [K03572]
  mutH (O1Q98_16585): DNA mismatch repair endonuclease MutH [K03573]
  O1Q98_05185: UvrD-helicase domain-containing protein [K03657; EC 5.6.2.4]
  uvrD (O1Q98_12980): DNA helicase II [K03657; EC 5.6.2.4]
  sbcB (O1Q98_00915): exodeoxyribonuclease I [K01141; EC 3.1.11.1]
  xseA (O1Q98_06415): exodeoxyribonuclease VII large subunit [K03601; EC 3.1.11.6]
  xseB (O1Q98_17100): exodeoxyribonuclease VII small subunit [K03602; EC 3.1.11.6]
  recJ (O1Q98_08210): single-stranded-DNA-specific exonuclease RecJ [K07462; EC 3.1.-.-]
  O1Q98_15010: single-stranded DNA-binding protein [K03111]
  dnaE (O1Q98_16830): DNA polymerase III subunit alpha [K02337; EC 2.7.7.7]
  dnaN (O1Q98_11880): DNA polymerase III subunit beta [K02338; EC 2.7.7.7]
  dnaX (O1Q98_17325): DNA polymerase III subunit gamma/tau [K02343; EC 2.7.7.7]
  holA (O1Q98_17745): DNA polymerase III subunit delta [K02340; EC 2.7.7.7]
  holB (O1Q98_04295): DNA polymerase III subunit delta' [K02341; EC 2.7.7.7]
  dnaQ (O1Q98_06980): DNA polymerase III subunit epsilon [K02342; EC 2.7.7.7]
  O1Q98_02270: DNA polymerase III subunit theta [K02345; EC 2.7.7.7]
  O1Q98_09380: DNA polymerase III subunit chi [K02339; EC 2.7.7.7]
  O1Q98_08335: DNA polymerase III subunit psi [K02344; EC 2.7.7.7]
  ligB (O1Q98_11390): NAD-dependent DNA ligase LigB [K01972; EC 6.5.1.2]
  dam (O1Q98_13310): adenine-specific DNA-methyltransferase [K06223; EC 2.1.1.72]
  O1Q98_18415: Dam family site-specific DNA-(adenine-N6)-methyltransferase [K06223; EC 2.1.1.72]
